Organism: Populus trichocarpa
Source: MapMan bin assignment (PLAZA 5.0)

Genes assigned to this bin (6):
- LOC7480583 (transcription initiation factor TFIID subunit 8)
- LOC7486490 (transcription initiation factor TFIID subunit 8)
- Potri.012G119500
- LOC18100163 (transcription initiation factor TFIID subunit 8)
- LOC7484577 (transcription initiation factor TFIID subunit 8)
- LOC7457637 (transcription initiation factor TFIID subunit 8)

MapMan bin: RNA biosynthesis > RNA polymerase II-dependent transcription > transcription co-activation > TFIId complex > component TAF8
Identifier: 15.3.4.2.6
Parent bin: RNA biosynthesis > RNA polymerase II-dependent transcription > transcription co-activation > TFIId complex
